Tetrahydrofolate biosynthesis in Parasynechococcus marenigrum WH 8102

Class: Cofactor biosynthesis. Proteins placed by automatic annotation (unreviewed entries).

Sub-pathway: 2-amino-4-hydroxy-6-hydroxymethyl-7,8-dihydropteridine diphosphate from 7,8-dihydroneopterin triphosphate
Step 3 of 4: dihydroneopterin aldolase (EC 4.1.2.25). Genes: folB (SYNW1485, Q7U655)
  7,8-dihydroneopterin = 6-hydroxymethyl-7,8-dihydropterin + glycolaldehyde [RHEA:10540]
Step 4 of 4: 2-amino-4-hydroxy-6-hydroxymethyldihydropteridine diphosphokinase (EC 2.7.6.3). Genes: folK (SYNW0216, Q7U9N8)
  6-hydroxymethyl-7,8-dihydropterin + ATP = (7,8-dihydropterin-6-yl)methyl diphosphate + AMP + H(+) [RHEA:11412]

Sub-pathway: 7,8-dihydrofolate from 2-amino-4-hydroxy-6-hydroxymethyl-7,8-dihydropteridine diphosphate and 4-aminobenzoate
Step 1 of 2: dihydropteroate synthase (EC 2.5.1.15). Genes: folP (SYNW0822, Q7U805)
  (7,8-dihydropterin-6-yl)methyl diphosphate + 4-aminobenzoate = 7,8-dihydropteroate + diphosphate [RHEA:19949]
